One subsystem of EMBL GEMs Hymenobacter aerophilus DSM 13606, a genome-scale metabolic model of Hymenobacter aerophilus DSM 13606: 10 reactions and 6 genes.
The model file names no subsystems; reactions are grouped by the subsystem or pathway that their identifiers have in BiGG, VMH, KEGG or MetaCyc, so a group may be only a fragment of its pathway.

1. Arginase, EC 3.5.3.1
   L-Arginine + H2O => Urea + L Ornithine  (cytosol)
   Genes: WP_019947814.1

2. Ornithine carbamoyltransferase, EC 2.1.3.3
   Carbamoyl phosphate + L Ornithine <=> L-Citrulline + H+ + Phosphate  (cytosol)

3. Imidazole glycerol 3 phosphate synthase, EC 2.4.2.-, 4.1.3.-, 4.3.2.
   L-Glutamine + 5-[(5-phospho-1-deoxyribulos-1-ylamino)methylideneamino]-1-(5-phosphoribosyl)imidazole-4-carboxamide => 5-Amino-1-(5-Phospho-D-ribosyl)imidazole-4-carboxamide + D-erythro-1-(Imidazol-4-yl)glycerol 3-phosphate + L-Glutamate + 2 H+  (cytosol)
   Genes: WP_019946705.1

4. Imidazolonepropionase, EC 3.5.2, 3.5.2.7
   H2O + 4-Imidazolone-5-propanoate => N-Formimidoyl-L-glutamate  (cytosol)
   Genes: WP_019949507.1

5. Methylmalonate semialdehyde dehydrogenase  acylating
   Coenzyme A + Nicotinamide adenine dinucleotide + S Methylmalonate semialdehyde => CO2 + Nicotinamide adenine dinucleotide - reduced + Propanoyl-CoA  (cytosol)

6. Phosphoribosyl AMP cyclohydrolase, EC 3.5.4.19
   H+ + H2O + 1-(5-Phosphoribosyl)-AMP => 1-(5-Phosphoribosyl)-5-[(5-phosphoribosylamino)methylideneamino]imidazole-4-carboxamide  (cytosol)
   Genes: WP_019946706.1

7. O succinylhomoserine lyase  methanethiol, EC 4.2.99.9
   O-Succinyl-L-homoserine + Methanethiol => H+ + L-Methionine + Succinate  (cytosol)

8. L methionine S oxide reductase  H2O2
   Hydrogen peroxide + L-Methionine => H2O + L Methionine S oxide  (cytosol)
   Genes: WP_019946624.1

9. L methionine S oxide reductase  trdrd, EC 1.8.4.13, 1.8.4.14
   Reduced thioredoxin + L Methionine S oxide => H2O + L-Methionine + Oxidized thioredoxin  (cytosol)
   Genes: WP_019946624.1

10. Tryptophanase  L cysteine, EC 4.4.1.1, 4.4.1.28, 4.4.1.8
   L-Cysteine + H2O => H+ + Hydrogen sulfide + Ammonium + Pyruvate  (cytosol)
   Genes: WP_019947569.1

Genes: WP_019947814.1, WP_019946705.1, WP_019949507.1, WP_019946624.1, WP_019946706.1, WP_019947569.1

Subsystem: Amino acids and related molecules